# Biosynthesis of unsaturated fatty acids - Rhodoferax sp. WC2427
KEGG pathway rhof01040
Organism: Rhodoferax sp. WC2427 (Prokaryotes > Bacteria > Betaproteobacteria > Rhodoferax)
Genes are placed on KEGG's reference pathway by orthology. The organism may not use every step.
Class: Metabolism > Lipid metabolism

Reactions:
  Palmitoyl-CoA => Hexadecanoic acid. Palmitoyl-CoA + H2O <=> CoA + Hexadecanoic acid (R01274, EC 3.1.2.2, 3.1.2.-). Catalysed by acyl-CoA thioesterase I: AB3G31_09320; acyl-CoA thioesterase: AB3G31_20675.
  Stearoyl-CoA => Oleoyl-CoA. Stearoyl-CoA + 2 Ferrocytochrome b5 + Oxygen + 2 H+ <=> Oleoyl-CoA + 2 Ferricytochrome b5 + 2 H2O (R02222, EC 1.14.19.1). Catalysed by stearoyl-CoA desaturase (Delta-9 desaturase): AB3G31_04960.
  Palmitoyl-CoA => Palmitoleoyl-CoA. Palmitoyl-CoA + 2 Ferrocytochrome b5 + Oxygen + 2 H+ <=> Palmitoleoyl-CoA + 2 Ferricytochrome b5 + 2 H2O (R12173, EC 1.14.19.1). Catalysed by stearoyl-CoA desaturase (Delta-9 desaturase): AB3G31_04960.
